DUMP biosynthesis in Cetobacterium ceti

Class: Pyrimidine metabolism. Proteins placed by automatic annotation (unreviewed entries).

Sub-pathway: dUMP from dCTP (dUTP route)
Step 2 of 2: dUTP diphosphatase (EC 3.6.1.23). Genes: dut (SAMN02745174_00612, A0A1T4KVE0), dut (SAMN02745174_01760, A0A1T4P4Y0)
  dUTP + H2O = dUMP + diphosphate + H(+) [RHEA:10248]
